Hydrolases: acting on carbon-carbon bonds (EC 3.7) in the metabolic network seed_Seed176299_10 of Agrobacterium fabrum (strain C58 / ATCC 33970) (Agrobacterium tumefaciens (strain C58))

- 3D-(3,5/4)-Trihydroxycyclohexane-1,2-dione acylhydrolase (decyclizing) (rxn12147): 3D-3,5/4-trihydroxycyclohexane-1,2-dione + H2O => 5-deoxy-D-glucuronate + H(+) [cytoplasm]. Genes: peg.4318. EC 3.7.1.22
- R503-RXN.c (rxn03931): 3D-3,5/4-trihydroxycyclohexane-1,2-dione + H2O => DKH [cytoplasm]. Genes: peg.4318. EC 3.7.1.-
